Organism: Carica papaya
Source: MapMan bin assignment (PLAZA 5.0)

Genes assigned to this bin (1):
- Cpa.g.sc29.7

MapMan bin: Lipid metabolism > glycerolipid biosynthesis > phosphatidylcholine > acyl-CoA:lysophosphatidylcholine acyltransferase
Identifier: 5.2.5.6
Parent bin: Lipid metabolism > glycerolipid biosynthesis > phosphatidylcholine
